# Protein homeostasis > ubiquitin-proteasome system > membrane-associated protein degradation > ER-associated protein degradation (ERAD) > substrate processing > deubiquinating protease (OTU1)

Organism: Lupinus albus
Source: MapMan bin assignment (PLAZA 5.0)

Genes assigned to this bin (1):
- Lalb_Chr15g0090151

Identifier: 19.2.4.2.3.3
Parent bin: Protein homeostasis > ubiquitin-proteasome system > membrane-associated protein degradation > ER-associated protein degradation (ERAD) > substrate processing
